# Photosynthesis > photophosphorylation > photosystem II > photosynthetic acclimation > regulatory phosphorylation > phosphatase (PPH1/TAP38)

Organism: Lupinus albus
Source: MapMan bin assignment (PLAZA 5.0)

Genes assigned to this bin (1):
- Lalb_Chr23g0271641

Identifier: 1.1.1.5.1.3
Parent bin: Photosynthesis > photophosphorylation > photosystem II > photosynthetic acclimation > regulatory phosphorylation
